Fatty acid biosynthesis in Gemmobacter caeni

Class: Lipid metabolism. Proteins placed by automatic annotation (unreviewed entries).

Member: enoyl-[acyl-carrier-protein] reductase (NADH) (EC 1.3.1.9). Genes: C8N34_12420 (A0A2T6AJA9), C8N34_11620 (A0A2T6ARU3), C8N34_103268 (A0A2T6B6S6)
  a 2,3-saturated acyl-[ACP] + NAD(+) = a (2E)-enoyl-[ACP] + NADH + H(+) [RHEA:10240]
Member: beta-ketoacyl-[acyl-carrier-protein] synthase III (EC 2.3.1.180). Genes: fabH (C8N34_109154, A0A2T6AXV0)
  malonyl-[ACP] + acetyl-CoA + H(+) = 3-oxobutanoyl-[ACP] + CO2 + CoA [RHEA:12080]
Member: 3-hydroxyacyl-[acyl-carrier-protein] dehydratase (EC 4.2.1.59). Genes: C8N34_103270 (A0A2T6B6S0)
  a (3R)-hydroxyacyl-[ACP] = a (2E)-enoyl-[ACP] + H2O [RHEA:13097]
Member: 3-oxoacyl-[acyl-carrier-protein] reductase (EC 1.1.1.100). Genes: C8N34_11714 (A0A2T6ARF9)
  a (3R)-hydroxyacyl-[ACP] + NADP(+) = a 3-oxoacyl-[ACP] + NADPH + H(+) [RHEA:17397]
Member: beta-ketoacyl-[acyl-carrier-protein] synthase I (EC 2.3.1.41); beta-ketoacyl-[acyl-carrier-protein] synthase II (EC 2.3.1.179). Genes: C8N34_101325 (A0A2T6BBG4)
  a fatty acyl-[ACP] + malonyl-[ACP] + H(+) = a 3-oxoacyl-[ACP] + holo-[ACP] + CO2 [RHEA:22836]
  (9Z)-hexadecenoyl-[ACP] + malonyl-[ACP] + H(+) = 3-oxo-(11Z)-octadecenoyl-[ACP] + holo-[ACP] + CO2 [RHEA:55040]
Other members. Genes: acpP (C8N34_11713, A0A2T6AR67), C8N34_11797 (A0A2T6ARF6)
